Organism: Aspergillus tubingensis CBS 134.48. Proteins placed by automatic annotation (unreviewed entries).

Member: 2-(3-amino-3-carboxypropyl)histidine synthase (EC 2.5.1.108). Genes: ASPTUDRAFT_73480 (A0A1L9NAP7)
  L-histidyl-[translation elongation factor 2] + S-adenosyl-L-methionine = 2-[(3S)-amino-3-carboxypropyl]-L-histidyl-[translation elongation factor 2] + S-methyl-5'-thioadenosine + H(+) [RHEA:36783]
Member: diphthine methyl ester synthase (EC 2.1.1.314). Genes: ASPTUDRAFT_112931 (A0A1L9NPA5)
  2-[(3S)-amino-3-carboxypropyl]-L-histidyl-[translation elongation factor 2] + 4 S-adenosyl-L-methionine = diphthine methyl ester-[translation elongation factor 2] + 4 S-adenosyl-L-homocysteine + 3 H(+) [RHEA:42652]
Member. Genes: ASPTUDRAFT_192974 (A0A1L9MVP0)
  2 [3Fe-4S](0)-[protein] + 2 Fe(2+)-[Dph3] + NADH = 2 [4Fe-4S](1+)-[protein] + 2 [Dph3] + NAD(+) + H(+) [RHEA:71239]
  [3Fe-4S](1+)-[protein] + Fe(2+)-[Dph3] = [3Fe-4S](0)-[protein] + Fe(3+)-[Dph3] [RHEA:71235]
Other members. Genes: ASPTUDRAFT_58050 (A0A1L9MZP8)

Pathway: peptidyl-diphthamide biosynthesis (protein modification) in Aspergillus tubingensis CBS 134.48.
